UDP-N-acetyl-alpha-D-glucosamine biosynthesis in Brevibacterium marinum

Class: Nucleotide-sugar biosynthesis. Proteins placed by automatic annotation (unreviewed entries).

Sub-pathway: UDP-N-acetyl-alpha-D-glucosamine from N-acetyl-alpha-D-glucosamine 1-phosphate
Step 1 of 1: UDP-N-acetylglucosamine diphosphorylase (EC 2.7.7.23); glucosamine-1-phosphate N-acetyltransferase (EC 2.3.1.157). Genes: glmU (BKA07_003203, A0A846S5C5)
  N-acetyl-alpha-D-glucosamine 1-phosphate + UTP + H(+) = UDP-N-acetyl-alpha-D-glucosamine + diphosphate [RHEA:13509]
  alpha-D-glucosamine 1-phosphate + acetyl-CoA = N-acetyl-alpha-D-glucosamine 1-phosphate + CoA + H(+) [RHEA:13725]
